A KEGG organism pathway
Organism: Scophthalmus maximus (turbot) (Eukaryotes > Animals > Fishes > other Teleostei)
The steps and any description are KEGG's general ones. This genome's genes are matched to them by orthology.

## Reaction sequence 1
(1) Choline => Choline phosphate. ATP + Choline <=> ADP + Choline phosphate (R01021, EC 2.7.1.32). Catalysed by choline/ethanolamine kinase: chkb (118315094), chka (118315201).
(2) Choline phosphate => CDP-choline. CTP + Choline phosphate <=> Diphosphate + CDP-choline (R01890, EC 2.7.7.15). Catalysed by choline-phosphate cytidylyltransferase: 118291129, 118300908, pcyt1aa (118310942).
(3) CDP-choline => Phosphatidylcholine. CDP-choline + 1,2-Diacyl-sn-glycerol <=> CMP + Phosphatidylcholine (R01321, EC 2.7.8.2). Catalysed by diacylglycerol cholinephosphotransferase: chpt1 (118288034); choline/ethanolamine phosphotransferase: cept1b (118309037).

## Reaction sequence 2
(1) Phosphatidylethanolamine => Phosphatidyl-N-methylethanolamine. S-Adenosyl-L-methionine + Phosphatidylethanolamine <=> S-Adenosyl-L-homocysteine + Phosphatidyl-N-methylethanolamine (R02056, EC 2.1.1.17). Catalysed by phosphatidylethanolamine/phosphatidyl-N-methylethanolamine N-methyltransferase: pemt (118287594).
(2) Phosphatidyl-N-methylethanolamine => Phosphatidyl-N-dimethylethanolamine. S-Adenosyl-L-methionine + Phosphatidyl-N-methylethanolamine <=> S-Adenosyl-L-homocysteine + Phosphatidyl-N-dimethylethanolamine (R03424, EC 2.1.1.71). Catalysed by phosphatidylethanolamine/phosphatidyl-N-methylethanolamine N-methyltransferase: pemt.
(3) Phosphatidyl-N-dimethylethanolamine => Phosphatidylcholine. S-Adenosyl-L-methionine + Phosphatidyl-N-dimethylethanolamine <=> S-Adenosyl-L-homocysteine + Phosphatidylcholine (R01320, EC 2.1.1.71). Catalysed by phosphatidylethanolamine/phosphatidyl-N-methylethanolamine N-methyltransferase: pemt.

## Reaction sequence 3
(1) Ethanolamine => Ethanolamine phosphate. ATP + Ethanolamine <=> ADP + Ethanolamine phosphate (R01468, EC 2.7.1.82). Catalysed by ethanolamine kinase: etnk2 (118309060), 118315852, etnk1 (118318168); choline/ethanolamine kinase: chkb, chka.
(2) Ethanolamine phosphate => CDP-ethanolamine. CTP + Ethanolamine phosphate <=> Diphosphate + CDP-ethanolamine (R02038, EC 2.7.7.14). Catalysed by ethanolamine-phosphate cytidylyltransferase: 118289357, pcyt2 (118312602).
(3) CDP-ethanolamine => Phosphatidylethanolamine. CDP-ethanolamine + 1,2-Diacyl-sn-glycerol <=> CMP + Phosphatidylethanolamine (R02057, EC 2.7.8.1). Catalysed by ethanolaminephosphotransferase: selenoi (118290194); choline/ethanolamine phosphotransferase: cept1b.

## Reaction sequence 4 (genes listed for only part of it)
(1) Phosphatidate => CDP-diacylglycerol. CTP + Phosphatidate <=> Diphosphate + CDP-diacylglycerol (R01799, EC 2.7.7.41). Catalysed by phosphatidate cytidylyltransferase: cds2 (118313582), cds1 (118313759).
(2) CDP-diacylglycerol => Phosphatidylserine. Reaction R01800. No gene is listed for this step.
(3) Phosphatidylserine => Phosphatidylethanolamine. Phosphatidylserine <=> Phosphatidylethanolamine + CO2 (R02055, EC 4.1.1.65). Catalysed by phosphatidylserine decarboxylase: pisd (118284535).

## Further reactions
Choline => Acetylcholine. Acetyl-CoA + Choline <=> CoA + Acetylcholine (R01023, EC 2.3.1.6). Catalysed by choline O-acetyltransferase: chata (118283407), 118288072.
Acetylcholine => Choline. Acetylcholine + H2O <=> Choline + Acetate (R01026, EC 3.1.1.7). Catalysed by acetylcholinesterase: 118292455, ache (118308751).
Choline phosphate => Choline. Choline phosphate + H2O <=> Choline + Orthophosphate (R06871, EC 3.1.3.75). Catalysed by phosphoethanolamine/phosphocholine phosphatase: 118287253, phospho1 (118288279).
Phosphatidylcholine => Phosphatidate. Phosphatidylcholine + H2O <=> Phosphatidate + Choline (R01310, EC 3.1.4.4). Catalysed by phospholipase D1/2: pld1a (118285641), pld1b (118291116), pld2 (118301620); phospholipase D3/4: 118285935, pld3 (118299585), pld7 (118319459).
Phosphatidate => 1,2-Diacyl-sn-glycerol. Phosphatidate + H2O <=> 1,2-Diacyl-sn-glycerol + Orthophosphate (R02239, EC 3.1.3.4). Catalysed by phospholipid phosphatase: plpp1a (118285193), 118285860, ppap2d (118288930), 118311294, 118313110, 118314454, plpp2b (118317990), plpp3 (118318674); phosphatidate phosphatase LPIN: 118287719, lpin1b (118290072), lpin1a (118302487), zgc:123305 (118309696), lpin2 (118311580); diacylglycerol diphosphate phosphatase / phosphatidate phosphatase: plpp4 (118284186), plpp5 (118314234).
1,2-Diacyl-sn-glycerol => Phosphatidate. ATP + 1,2-Diacyl-sn-glycerol <=> ADP + Phosphatidate (R02240, EC 2.7.1.107). Catalysed by diacylglycerol kinase (ATP): dgkg (118282680), dgkh (118282827), si:dkey-172j4.3 (118283479), dgkb (118285371), dgki (118292020), 118296792, 118300910, dgkab (118309801), dgke (118312070), 118314791, dgkaa (118317176), 118319728.
Phosphatidylcholine => 1-Acyl-sn-glycero-3-phosphocholine. Phosphatidylcholine + H2O <=> 1-Acyl-sn-glycero-3-phosphocholine + Fatty acid (R01315, EC 3.1.1.4). Catalysed by secretory phospholipase A2: pla2g12b (118283379), 118284976, 118284977, 118285311, pla2g10 (118288361), proca1 (118299633), pla2g12a (118311854), 118313269, 118313685, 118314342, pla2g3 (118316216), 124849744, 124849907; phospholipase B1, membrane-associated: 118285785, plb1 (118286470), 118290136, si:dkey-177p2.18 (118290236); cytosolic phospholipase A2: 118289297, pla2g4ab (118318242); calcium-independent phospholipase A2: pla2g6 (118312534); HRAS-like suppressor 3: 118286601, plaat1l (118309705), 118319602.
1-Acyl-sn-glycero-3-phosphocholine => Phosphatidylcholine. Acyl-CoA + 1-Acyl-sn-glycero-3-phosphocholine <=> CoA + Phosphatidylcholine (R01318, EC 2.3.1.23). Catalysed by lysophosphatidylcholine acyltransferase / lyso-PAF acetyltransferase: 118293078, lpcat2 (118302031), lpcat1 (118311520); lysophospholipid acyltransferase: lpcat4 (118290538); lysophospholipid acyltransferase 5: lpcat3 (118315082).
Phosphatidylcholine => 2-Acyl-sn-glycero-3-phosphocholine. Phosphatidylcholine + H2O <=> 2-Acyl-sn-glycero-3-phosphocholine + Fatty acid (R01316, EC 3.1.1.32). Catalysed by HRAS-like suppressor 3: 118286601, plaat1l, 118319602.
Phosphatidylcholine => 1-Acyl-sn-glycero-3-phosphocholine. Phosphatidylcholine + Sterol <=> 1-Acyl-sn-glycero-3-phosphocholine + Steryl ester (R02114, EC 2.3.1.43). Catalysed by lecithin-cholesterol acyltransferase: lcat (118314738).
1-Acyl-sn-glycero-3-phosphocholine => sn-Glycero-3-phosphocholine. 1-Acyl-sn-glycero-3-phosphocholine + H2O <=> sn-Glycero-3-phosphocholine + Fatty acid (R02746, EC 3.1.1.5). Catalysed by lysophospholipase I: lypla1 (118287691); lysophospholipase III: pla2g15 (118314739); phospholipase B1, membrane-associated: 118285785, plb1, 118290136, si:dkey-177p2.18; lysophospholipid hydrolase: pnpla7a (118284496), pnpla6 (118312180), pnpla7b (118313981).
sn-Glycero-3-phosphocholine => sn-Glycerol 3-phosphate + Choline. sn-Glycero-3-phosphocholine + H2O <=> Choline + sn-Glycerol 3-phosphate (R01030, EC 3.1.4.2). Catalysed by glycerophosphocholine phosphodiesterase GPCPD1: gpcpd1 (118290313); glycerophosphocholine phosphodiesterase: gdpd5b (118299292).
sn-Glycerol 3-phosphate <=> Glycerone phosphate. sn-Glycerol 3-phosphate + NAD+ <=> Glycerone phosphate + NADH + H+ (R00842, EC 1.1.1.8). Catalysed by glycerol-3-phosphate dehydrogenase (NAD+): 118304159, gpd1b (118309992), 118316426.
Glycerone phosphate => Acylglycerone phosphate. Acyl-CoA + Glycerone phosphate <=> CoA + Acylglycerone phosphate (R01013, EC 2.3.1.42). Catalysed by glyceronephosphate O-acyltransferase: gnpat (118290248), gnpat2 (118290316).
1-Acyl-sn-glycerol 3-phosphate => Phosphatidate. Phosphatidate + CoA <=> 1-Acyl-sn-glycerol 3-phosphate + Acyl-CoA (R02241, EC 2.3.1.51). Catalysed by lysophosphatidate acyltransferase: agpat2 (118284778); lysocardiolipin and lysophospholipid acyltransferase: lclat1 (118286217); lysophospholipid acyltransferase 1/2: mboat2a (118286716), mboat2b (118289977), mboat1 (118305859); lysophosphatidic acid acyltransferase / lysophosphatidylinositol acyltransferase: agpat3 (118283220), agpat4 (118284160); lysophosphatidiate acyltransferase: agpat5 (118284310).
sn-Glycerol 3-phosphate <=> Glycerone phosphate. sn-Glycerol 3-phosphate + FAD <=> Glycerone phosphate + FADH2 (R00848, EC 1.1.5.3). Catalysed by glycerol-3-phosphate dehydrogenase: gpd2 (118302135).
sn-Glycerol 3-phosphate => 1-Acyl-sn-glycerol 3-phosphate. sn-Glycerol 3-phosphate + Acyl-CoA <=> 1-Acyl-sn-glycerol 3-phosphate + CoA (R00851, EC 2.3.1.15). Catalysed by glycerol-3-phosphate O-acyltransferase 1/2: gpam (118287531), gpat2 (118314460); glycerol-3-phosphate O-acyltransferase 3/4: gpat3 (118284845), gpat4 (118313570), agpat9l (118313628).
CDP-glycerol => sn-Glycerol 3-phosphate. CDP-glycerol + H2O <=> CMP + sn-Glycerol 3-phosphate (R00855, EC 3.6.1.16). Catalysed by manganese-dependent ADP-ribose/CDP-alcohol diphosphatase: adprm (118286965).
Phosphatidylcholine => Phosphatidylserine. Phosphatidylcholine + L-Serine <=> Phosphatidylserine + Choline (R07377). Catalysed by phosphatidylserine synthase 1: ptdss1b (118292207), ptdss1a (118311100).
Phosphatidylserine => 2-Acyl-sn-glycero-3-phosphoserine. Phosphatidylserine + H2O <=> 2-Acyl-sn-glycero-3-phosphoserine + Fatty acid (R04034, EC 3.1.1.111, 3.1.1.32). Catalysed by phosphatidylserine sn-1 acylhydrolase: pla1a (118283183); HRAS-like suppressor 3: 118286601, plaat1l, 118319602.
2-Acyl-sn-glycero-3-phosphocholine => sn-Glycero-3-phosphocholine. 2-Acyl-sn-glycero-3-phosphocholine + H2O <=> sn-Glycero-3-phosphocholine + Fatty acid (R02747, EC 3.1.1.5). Catalysed by lysophospholipase II: lypla2 (118292421); phospholipase B1, membrane-associated: 118285785, plb1, 118290136, si:dkey-177p2.18; lysophospholipid hydrolase: pnpla7a, pnpla6, pnpla7b.
Phosphatidylethanolamine => Phosphatidate. Phosphatidylethanolamine + H2O <=> Ethanolamine + Phosphatidate (R02051, EC 3.1.4.4). Catalysed by phospholipase D1/2: pld1a, pld1b, pld2; phospholipase D3/4: 118285935, pld3, pld7.
Phosphatidylethanolamine => Ethanolamine phosphate + 1,2-Diacyl-sn-glycerol. Phosphatidylethanolamine + H2O <=> 1,2-Diacyl-sn-glycerol + Ethanolamine phosphate (R02052, EC 3.1.4.62). Catalysed by sphingomyelin synthase / ceramide phosphoethanolamine synthase / phosphatidylethanolamine phospholipase C: sgms1a (118283539), sgms2a (118311860), 118320159; ceramide phosphoethanolamine synthase / phosphatidylethanolamine phospholipase C: 118283964, 118287084.
Ethanolamine phosphate => Acetaldehyde. Ethanolamine phosphate + H2O <=> Acetaldehyde + Ammonia + Orthophosphate (R00748, EC 4.2.3.2). Catalysed by ethanolamine-phosphate phospho-lyase: etnppl (118289262).
Ethanolamine phosphate => N-Methylethanolamine phosphate. S-Adenosyl-L-methionine + Ethanolamine phosphate <=> S-Adenosyl-L-homocysteine + N-Methylethanolamine phosphate (R02037, EC 2.1.1.103). Catalysed by phosphoethanolamine N-methyltransferase: pmt (118319592).
N-Methylethanolamine phosphate => Phosphodimethylethanolamine. S-Adenosyl-L-methionine + N-Methylethanolamine phosphate <=> S-Adenosyl-L-homocysteine + Phosphodimethylethanolamine (R06868, EC 2.1.1.103). Catalysed by phosphoethanolamine N-methyltransferase: pmt.
Phosphodimethylethanolamine => Choline phosphate. S-Adenosyl-L-methionine + Phosphodimethylethanolamine <=> S-Adenosyl-L-homocysteine + Choline phosphate (R06869, EC 2.1.1.103). Catalysed by phosphoethanolamine N-methyltransferase: pmt.
Ethanolamine phosphate => Ethanolamine. Ethanolamine phosphate + H2O <=> Ethanolamine + Orthophosphate (R06870, EC 3.1.3.75). Catalysed by phosphoethanolamine/phosphocholine phosphatase: 118287253, phospho1.
Phosphatidylethanolamine => 1-Acyl-sn-glycero-3-phosphoethanolamine. Phosphatidylethanolamine + H2O <=> 1-Acyl-sn-glycero-3-phosphoethanolamine + Fatty acid (R02053, EC 3.1.1.4). Catalysed by secretory phospholipase A2: pla2g12b, 118284976, 118284977, 118285311, pla2g10, proca1, pla2g12a, 118313269, 118313685, 118314342, pla2g3, 124849744, 124849907; phospholipase B1, membrane-associated: 118285785, plb1, 118290136, si:dkey-177p2.18; cytosolic phospholipase A2: 118289297, pla2g4ab; calcium-independent phospholipase A2: pla2g6; HRAS-like suppressor 3: 118286601, plaat1l, 118319602.
1-Acyl-sn-glycero-3-phosphoethanolamine => sn-Glycero-3-phosphoethanolamine. 1-Acyl-sn-glycero-3-phosphoethanolamine + H2O <=> Fatty acid + sn-Glycero-3-phosphoethanolamine (R03416, EC 3.1.1.5). Catalysed by lysophospholipase I: lypla1; phospholipase B1, membrane-associated: 118285785, plb1, 118290136, si:dkey-177p2.18; lysophospholipid hydrolase: pnpla7a, pnpla6, pnpla7b.
sn-Glycero-3-phosphoethanolamine => Ethanolamine + sn-Glycerol 3-phosphate. sn-Glycero-3-phosphoethanolamine + H2O <=> Ethanolamine + sn-Glycerol 3-phosphate (R01470, EC 3.1.4.2). Catalysed by glycerophosphocholine phosphodiesterase GPCPD1: gpcpd1; glycerophosphocholine phosphodiesterase: gdpd5b.
1-Acyl-sn-glycero-3-phosphoethanolamine => Phosphatidylethanolamine. Phosphatidylethanolamine + CoA <=> 1-Acyl-sn-glycero-3-phosphoethanolamine + Acyl-CoA (R04480, EC 2.3.1.23). Catalysed by lysophospholipid acyltransferase: lpcat4; lysophospholipid acyltransferase 5: lpcat3; lysophospholipid acyltransferase 1/2: mboat2a, mboat2b, mboat1.
Phosphatidylethanolamine => 2-Acyl-sn-glycero-3-phosphoethanolamine. Phosphatidylethanolamine + H2O <=> 2-Acyl-sn-glycero-3-phosphoethanolamine + Fatty acid (R02054, EC 3.1.1.32). Catalysed by HRAS-like suppressor 3: 118286601, plaat1l, 118319602.
2-Acyl-sn-glycero-3-phosphoethanolamine => sn-Glycero-3-phosphoethanolamine. 2-Acyl-sn-glycero-3-phosphoethanolamine + H2O <=> Fatty acid + sn-Glycero-3-phosphoethanolamine (R03417, EC 3.1.1.5). Catalysed by lysophospholipase II: lypla2; phospholipase B1, membrane-associated: 118285785, plb1, 118290136, si:dkey-177p2.18; lysophospholipid hydrolase: pnpla7a, pnpla6, pnpla7b.
Phosphatidylethanolamine => Phosphatidylserine. Phosphatidylethanolamine + L-Serine <=> Phosphatidylserine + Ethanolamine (R07376, EC 2.7.8.29). Catalysed by phosphatidylserine synthase 2: ptdss2 (118315941).
CDP-diacylglycerol => Phosphatidylglycerophosphate. CDP-diacylglycerol + sn-Glycerol 3-phosphate <=> CMP + Phosphatidylglycerophosphate (R01801, EC 2.7.8.5). Catalysed by CDP-diacylglycerol---glycerol-3-phosphate 3-phosphatidyltransferase: 118287874.
CDP-diacylglycerol + Phosphatidylglycerol => Cardiolipin. Phosphatidylglycerol + CDP-diacylglycerol <=> Cardiolipin + CMP (R02030, EC 2.7.8.41). Catalysed by cardiolipin synthase (CMP-forming): crls1 (118283482).
Monolysocardiolipin => Cardiolipin. Acyl-CoA + Monolysocardiolipin <=> CoA + Cardiolipin (R09037, EC 2.3.1.-). Catalysed by monolysocardiolipin acyltransferase: tafazzin (118316476); lysocardiolipin and lysophospholipid acyltransferase: lclat1.
CDP-diacylglycerol => 1-Phosphatidyl-D-myo-inositol. CDP-diacylglycerol + myo-Inositol <=> CMP + 1-Phosphatidyl-D-myo-inositol (R01802, EC 2.7.8.11). Catalysed by CDP-diacylglycerol--inositol 3-phosphatidyltransferase: cdipt (118289178).
1-Acylglycerophosphoinositol => 1-Phosphatidyl-D-myo-inositol. Acyl-CoA + 1-Acylglycerophosphoinositol <=> CoA + 1-Phosphatidyl-D-myo-inositol (R09034, EC 2.3.1.-). Catalysed by lysocardiolipin and lysophospholipid acyltransferase: lclat1; lysophospholipid acyltransferase 7: mboat7 (118308624); lysophosphatidic acid acyltransferase / lysophosphatidylinositol acyltransferase: agpat3, agpat4.
1-Acyl-sn-glycero-3-phosphoserine => Phosphatidylserine. Acyl-CoA + 1-Acyl-sn-glycero-3-phosphoserine <=> CoA + Phosphatidylserine (R09035, EC 2.3.1.-). Catalysed by lysophospholipid acyltransferase: lpcat4; lysophospholipid acyltransferase 5: lpcat3; lysophospholipid acyltransferase 1/2: mboat2a, mboat2b, mboat1.
1-Acyl-sn-glycero-3-phosphoglycerol => Phosphatidylglycerol. Acyl-CoA + 1-Acyl-sn-glycero-3-phosphoglycerol <=> CoA + Phosphatidylglycerol (R09036, EC 2.3.1.-). Catalysed by lysophosphatidylcholine acyltransferase / lyso-PAF acetyltransferase: 118293078, lpcat2, lpcat1; lysophospholipid acyltransferase: lpcat4; lysocardiolipin and lysophospholipid acyltransferase: lclat1; lysophosphatidylglycerol acyltransferase 1: lpgat1 (118290175).

This pathway is Glycerophospholipid metabolism - Scophthalmus maximus (turbot).
KEGG pathway smau00564
Class: Metabolism > Lipid metabolism

## Modules complete in this genome
Phosphatidylcholine (PC) biosynthesis, choline => PC (M00090)
Phosphatidylcholine (PC) biosynthesis, PE => PC (M00091)
Phosphatidylethanolamine (PE) biosynthesis, ethanolamine => PE (M00092)
